# Lysine biosynthesis - Hymenobacter busanensis
KEGG pathway hbn00300
Organism: Hymenobacter busanensis (Prokaryotes > Bacteria > Bacteroidota > Hymenobacter)
The steps and any description are KEGG's general ones. This genome's genes are matched to them by orthology.
Only part of this genome's gene assignments is listed here.
Class: Metabolism > Amino acid metabolism

[Lysine biosynthesis, succinyl-DAP pathway, aspartate => lysine (module M00016, partly present)]
1) L-Aspartate => 4-Phospho-L-aspartate. ATP + L-Aspartate <=> ADP + 4-Phospho-L-aspartate (R00480, EC 2.7.2.4). Catalysed by aspartate kinase: GUY19_06500.
2) 4-Phospho-L-aspartate => L-Aspartate 4-semialdehyde. Reaction R02291.
3) L-Aspartate 4-semialdehyde => (2S,4S)-4-Hydroxy-2,3,4,5-tetrahydrodipicolinate. Reaction R10147.
4) (2S,4S)-4-Hydroxy-2,3,4,5-tetrahydrodipicolinate => 2,3,4,5-Tetrahydrodipicolinate. 2,3,4,5-Tetrahydrodipicolinate + NAD+ + H2O <=> (2S,4S)-4-Hydroxy-2,3,4,5-tetrahydrodipicolinate + NADH + H+ (R04198, EC 1.17.1.8). Catalysed by 4-hydroxy-tetrahydrodipicolinate reductase: dapB (GUY19_19545). Alternatively: 2,3,4,5-Tetrahydrodipicolinate + NADP+ + H2O <=> (2S,4S)-4-Hydroxy-2,3,4,5-tetrahydrodipicolinate + NADPH + H+ (R04199, EC 1.17.1.8). Catalysed by 4-hydroxy-tetrahydrodipicolinate reductase: dapB.
5) 2,3,4,5-Tetrahydrodipicolinate => N-Succinyl-2-L-amino-6-oxoheptanedioate. Succinyl-CoA + 2,3,4,5-Tetrahydrodipicolinate + H2O <=> CoA + N-Succinyl-2-L-amino-6-oxoheptanedioate (R04365, EC 2.3.1.117). Catalysed by 2,3,4,5-tetrahydropyridine-2,6-dicarboxylate N-succinyltransferase: GUY19_03800.
6) N-Succinyl-2-L-amino-6-oxoheptanedioate <=> N-Succinyl-LL-2,6-diaminoheptanedioate. N-Succinyl-LL-2,6-diaminoheptanedioate + 2-Oxoglutarate <=> N-Succinyl-2-L-amino-6-oxoheptanedioate + L-Glutamate (R04475, EC 2.6.1.17). Catalysed by acetylornithine/N-succinyldiaminopimelate aminotransferase: GUY19_18200.
7) N-Succinyl-LL-2,6-diaminoheptanedioate => LL-2,6-Diaminoheptanedioate. Reaction R02734.
8) LL-2,6-Diaminoheptanedioate <=> meso-2,6-Diaminoheptanedioate (R02735, EC 5.1.1.7). Catalysed by diaminopimelate epimerase: GUY19_17290.
9) meso-2,6-Diaminoheptanedioate => L-Lysine. meso-2,6-Diaminoheptanedioate <=> L-Lysine + CO2 (R00451, EC 4.1.1.20). Catalysed by diaminopimelate decarboxylase: lysA (GUY19_06505).

[Further reactions]
  UDP-N-acetylmuramoyl-L-alanyl-gamma-D-glutamyl-meso-2,6-diaminopimelate => UDP-N-acetylmuramoyl-L-alanyl-D-glutamyl-6-carboxy-L-lysyl-D-alanyl-D-alanine. ATP + UDP-N-acetylmuramoyl-L-alanyl-gamma-D-glutamyl-meso-2,6-diaminopimelate + D-Alanyl-D-alanine <=> ADP + Orthophosphate + UDP-N-acetylmuramoyl-L-alanyl-D-glutamyl-6-carboxy-L-lysyl-D-alanyl-D-alanine (R04617, EC 6.3.2.10). Catalysed by Alr-MurF fusion protein: GUY19_15780; UDP-N-acetylmuramoyl-tripeptide--D-alanyl-D-alanine ligase: murF (GUY19_11510).
  L-Homoserine <=> L-Aspartate 4-semialdehyde. L-Homoserine + NAD+ <=> L-Aspartate 4-semialdehyde + NADH + H+ (R01773, EC 1.1.1.3). Catalysed by homoserine dehydrogenase: GUY19_10935.
  L-Homoserine <=> L-Aspartate 4-semialdehyde. L-Homoserine + NADP+ <=> L-Aspartate 4-semialdehyde + NADPH + H+ (R01775, EC 1.1.1.3). Catalysed by homoserine dehydrogenase: GUY19_10935.
